A KEGG organism pathway
Organism: Bacteroides salyersiae (Prokaryotes > Bacteria > Bacteroidota > Bacteroides)
Projected from a reference pathway through KEGG orthologs, so not all of it need apply to this organism.
Only part of this genome's gene assignments is listed here.

Reactions:
* 1-Acyl-sn-glycerol 3-phosphate => Phosphatidate. Phosphatidate + CoA <=> 1-Acyl-sn-glycerol 3-phosphate + Acyl-CoA (R02241, EC 2.3.1.51). Catalysed by 1-acyl-sn-glycerol-3-phosphate acyltransferase: K6V25_11640.
* 1,2-Diacyl-sn-glycerol => Phosphatidate. ATP + 1,2-Diacyl-sn-glycerol <=> ADP + Phosphatidate (R02240, EC 2.7.1.107). Catalysed by diacylglycerol kinase (ATP): K6V25_13860.
* Digalactosyl-diacylglycerol => 1,2-Diacyl-3-beta-D-galactosyl-sn-glycerol. Digalactosyl-diacylglycerol + H2O <=> 1,2-Diacyl-3-beta-D-galactosyl-sn-glycerol + D-Galactose (R04470, EC 3.2.1.22). Catalysed by alpha-galactosidase: K6V25_19725.
* D-Glycerate => 2-Phospho-D-glycerate. D-Glycerate + ATP <=> 2-Phospho-D-glycerate + ADP (R08572, EC 2.7.1.165). Catalysed by glycerate 2-kinase: K6V25_11265.

Name of this pathway: Glycerolipid metabolism - Bacteroides salyersiae
KEGG pathway bsal00561
Class: Metabolism > Lipid metabolism
